A KEGG organism pathway
Organism: Ursus americanus (American black bear) (Eukaryotes > Animals > Mammals > Carnivora)
Derived from the reference map by orthology, which does not show that the pathway is active here.

## Interactions and regulation (reference wiring, genes placed by orthology)
  Calcium cation activates PRKCA/PRKCB/PRKCG.
  Acetylcholine activates CHRM2, CHRM4, LOC123790761, CHRM1/CHRM3/CHRM5, CHRM5, CHRM3, CHRM1 and CHRNA4 group (CHRNA4, CHRNB2, CHRNA3, CHRNB4, CHRNA6, LOC123790761).
  CHRM2 activates GNAI1 group (GNAI1, GNAI3, GNAI2, GNAO1, GNB1, GNB2, GNB3, GNB4, GNB5, GNG2, GNG3, GNG4, GNG5, GNG7, GNG8, GNG10, GNG11, GNG14, GNG12, GNG13, GNGT1, GNGT2, 123787748 [GNG5], 123776695 [GNG10]).
  GNAI1 group inhibits CACNA1A/CACNA1B.
  CHRM4 activates GNAI1 group.
  CHRM1 activates GNAQ/GNA11.
  GNAQ/GNA11 activates PLCB3 group (PLCB3, PLCB1, PLCB4, PLCB2).
  PLCB3 group activates D-myo-Inositol 1,4,5-trisphosphate and Diacylglycerol.
  Diacylglycerol activates PRKCA/PRKCB/PRKCG.
  D-myo-Inositol 1,4,5-trisphosphate activates ITPR1/ITPR2/ITPR3.
  CHRM3 activates GNAQ/GNA11.
  CHRM5 activates GNAQ/GNA11.
  GNAI1 group activates KCNJ3/KCNJ6 and PIK3CG/PIK3R5/PIK3R6.
  GNAI1 group inhibits ADCY1 group (ADCY1, ADCY2, ADCY3, ADCY4, ADCY5, ADCY6, ADCY7, ADCY8, ADCY9).
  PIK3CG/PIK3R5/PIK3R6 indirectly activates HRAS/KRAS/NRAS.
  HRAS/KRAS/NRAS indirectly activates MAP2K1.
  MAP2K1 activates MAPK3/MAPK1 by phosphorylation.
  MAPK3/MAPK1 activates FOS.
  ADCY1 group activates 3',5'-Cyclic AMP.
  3',5'-Cyclic AMP activates PRKACB/PRKACA.
  PRKACB/PRKACA activates Sodium cation/Calcium cation.
  PRKACB/PRKACA activates ADCY1 group.
  PRKACB/PRKACA indirectly activates MAPK3/MAPK1.
  Sodium cation/Calcium cation activates CAMK2G group (CAMK2G, CAMK2B, CAMK2D, CAMK2A, CAMK4) and FYN.
  FYN activates PIK3CD group (PIK3CD, PIK3CA, PIK3CB, PIK3R2, PIK3R3, PIK3R1).
  PIK3CD group activates AKT2/AKT3/AKT1 by phosphorylation.
  AKT2/AKT3/AKT1 activates BCL2.
  CAMK2G group indirectly activates MAPK3/MAPK1.
  MAPK3/MAPK1 indirectly activates CREB1 group (CREB1, ATF4, CREB3, CREB3L4, CREB3L2, CREB3L3, CREB3L1, CREB5).
  CHRNA4 group activates JAK2.
  JAK2 activates PIK3CD group.

## Genes
  CHAT (123800334): choline O-acetyltransferase [K00623; EC 2.3.1.6]
  PIK3CD (123779078): phosphatidylinositol 4,5-bisphosphate 3-kinase catalytic subunit delta isoform isoform X1 [K00922; EC 2.7.1.153]
  PIK3CA (123786407): phosphatidylinositol 4,5-bisphosphate 3-kinase catalytic subunit alpha isoform [K00922; EC 2.7.1.153]
  PIK3CB (123788422): phosphatidylinositol 4,5-bisphosphate 3-kinase catalytic subunit beta isoform isoform X1 [K00922; EC 2.7.1.153]
  ACHE (123777339): acetylcholinesterase isoform X1 [K01049; EC 3.1.1.7]
  BCL2 (123787450): apoptosis regulator Bcl-2 isoform X1 [K02161]
  PIK3R2 (123779926): phosphatidylinositol 3-kinase regulatory subunit beta [K02649]
  PIK3R3 (123793748): phosphatidylinositol 3-kinase regulatory subunit gamma isoform X1 [K02649]
  PIK3R1 (123800228): phosphatidylinositol 3-kinase regulatory subunit alpha isoform X1 [K02649]
  PRKCA (123803224): protein kinase C alpha type isoform X1 [K02677; EC 2.7.11.13]
  HRAS (123775506): GTPase HRas isoform X1 [K02833]
  CHRM1 (123789797): muscarinic acetylcholine receptor M1 [K04129]
  CHRM2 (123788910): muscarinic acetylcholine receptor M2 [K04130]
  CHRM3 (123795530): muscarinic acetylcholine receptor M3 [K04131]
  CHRM4 (123799574): muscarinic acetylcholine receptor M4 [K04132]
  CHRM5 (123776435): muscarinic acetylcholine receptor M5 [K04133]
  CACNA1A (123801736): LOW QUALITY PROTEIN: voltage-dependent P/Q-type calcium channel subunit alpha-1A [K04344]
  PRKACB (123795272): cAMP-dependent protein kinase catalytic subunit beta isoform X1 [K04345; EC 2.7.11.11]
  PRKACA (123801768): cAMP-dependent protein kinase catalytic subunit alpha [K04345; EC 2.7.11.11]
  GNG14 (123777697): putative guanine nucleotide-binding protein G(I)/G(S)/G(O) subunit gamma-14 [K04347]
  GNG12 (123795327): guanine nucleotide-binding protein G(I)/G(S)/G(O) subunit gamma-12 [K04347]
  MAP2K1 (123800861): dual specificity mitogen-activated protein kinase kinase 1 isoform X1 [K04368; EC 2.7.12.2]
  MAPK3 (123784602): mitogen-activated protein kinase 3 [K04371; EC 2.7.11.24]
  MAPK1 (123795639): mitogen-activated protein kinase 1 [K04371; EC 2.7.11.24]
  ATF4 (123780649): cyclic AMP-dependent transcription factor ATF-4 [K04374]
  FOS (123798968): proto-oncogene c-Fos [K04379]
  JAK2 (123776417): tyrosine-protein kinase JAK2 isoform X1 [K04447; EC 2.7.10.2]
  AKT2 (123784096): RAC-beta serine/threonine-protein kinase isoform X1 [K04456; EC 2.7.11.1]
  AKT3 (123791373): RAC-gamma serine/threonine-protein kinase isoform X1 [K04456; EC 2.7.11.1]
  AKT1 (123793473): RAC-alpha serine/threonine-protein kinase isoform X1 [K04456; EC 2.7.11.1]
  CAMK2G (123782837): calcium/calmodulin-dependent protein kinase type II subunit gamma isoform X1 [K04515; EC 2.7.11.17]
  CAMK2B (123789460): calcium/calmodulin-dependent protein kinase type II subunit beta isoform X1 [K04515; EC 2.7.11.17]
  CAMK2D (123793341): calcium/calmodulin-dependent protein kinase type II subunit delta isoform X1 [K04515; EC 2.7.11.17]
  CAMK2A (123803651): calcium/calmodulin-dependent protein kinase type II subunit alpha isoform X1 [K04515; EC 2.7.11.17]
  GNAO1 (123798421): guanine nucleotide-binding protein G(o) subunit alpha isoform X1 [K04534]
  GNB1 (123796116): guanine nucleotide-binding protein G(I)/G(S)/G(T) subunit beta-1 [K04536]
  GNB2 (123777259): guanine nucleotide-binding protein G(I)/G(S)/G(T) subunit beta-2 [K04537]
  GNB4 (123786411): guanine nucleotide-binding protein subunit beta-4 [K04538]
  GNB5 (123801797): guanine nucleotide-binding protein subunit beta-5 isoform X1 [K04539]
  GNG3 (123789819): guanine nucleotide-binding protein G(I)/G(S)/G(O) subunit gamma-3 [K04540]
  GNG4 (123783123): guanine nucleotide-binding protein G(I)/G(S)/G(O) subunit gamma-4 [K04541]
  123787748: guanine nucleotide-binding protein G(I)/G(S)/G(O) subunit gamma-5-like [K04542]
  GNG5 (123795269): guanine nucleotide-binding protein G(I)/G(S)/G(O) subunit gamma-5 [K04542]
  GNG7 (123793984): guanine nucleotide-binding protein G(I)/G(S)/G(O) subunit gamma-7 [K04543]
  GNG8 (123778756): guanine nucleotide-binding protein G(I)/G(S)/G(O) subunit gamma-8 [K04544]
  123776695: guanine nucleotide-binding protein G(I)/G(S)/G(O) subunit gamma-10 [K04545]
  GNG10 (123803383): guanine nucleotide-binding protein G(I)/G(S)/G(O) subunit gamma-10 [K04545]
  GNG11 (123789281): guanine nucleotide-binding protein G(I)/G(S)/G(O) subunit gamma-11 [K04546]
  GNG13 (123783660): guanine nucleotide-binding protein G(I)/G(S)/G(O) subunit gamma-13 [K04547]
  GNGT1 (123789282): guanine nucleotide-binding protein G(T) subunit gamma-T1 [K04548]
  GNGT2 (123802847): guanine nucleotide-binding protein G(I)/G(S)/G(O) subunit gamma-T2 [K04549]
  GNAI1 (123789354): guanine nucleotide-binding protein G(i) subunit alpha-1 [K04630]
  GNAI3 (123795104): guanine nucleotide-binding protein G(i) subunit alpha-3 [K04630]
  GNAI2 (123798684): guanine nucleotide-binding protein G(i) subunit alpha-2 [K04630]
  GNAQ (123781527): guanine nucleotide-binding protein G(q) subunit alpha isoform X1 [K04634]
  GNA11 (123793965): guanine nucleotide-binding protein subunit alpha-11 [K04635]
  CHRNA3 (123796865): nicotinic acetylcholine receptor alpha-3 [K04805]
  CHRNA4 (123790911): nicotinic acetylcholine receptor alpha-4 [K04806]
  CHRNA6 (123780322): nicotinic acetylcholine receptor alpha-6 [K04808]
  LOC123790761 (123790761): nicotinic acetylcholine receptor alpha-7 [K04809]
  CHRNB2 (123783711): nicotinic acetylcholine receptor beta-2 [K04813]
  CHRNB4 (123796864): nicotinic acetylcholine receptor beta-4 [K04815]
  CACNA1B (123796292): voltage-dependent N-type calcium channel subunit alpha-1B isoform X1 [K04849]
  CACNA1C (123777895): voltage-dependent L-type calcium channel subunit alpha-1C [K04850]
  CACNA1D (123798762): voltage-dependent L-type calcium channel subunit alpha-1D isoform X1 [K04851]
  CACNA1F (123797184): voltage-dependent L-type calcium channel subunit alpha-1F isoform X1 [K04853]
  CACNA1S (123785763): LOW QUALITY PROTEIN: voltage-dependent L-type calcium channel subunit alpha-1S [K04857]
  KCNQ1 (123775472): potassium voltage-gated channel KQT-like subfamily member 1 [K04926]
  KCNQ2 (123790414): potassium voltage-gated channel KQT-like subfamily member 2 [K04927]
  KCNQ3 (123801893): potassium voltage-gated channel KQT-like subfamily member 3 [K04928]
  KCNQ4 (123793832): potassium voltage-gated channel KQT-like subfamily member 4 [K04929]
  KCNQ5 (123796238): potassium voltage-gated channel KQT-like subfamily member 5 [K04930]
  ITPR1 (123799165): inositol 1,4,5-trisphosphate receptor type 1 isoform X1 [K04958]
  ITPR2 (123801684): inositol 1,4,5-trisphosphate receptor type 2 [K04959]
  ITPR3 (123790908): inositol 1,4,5-trisphosphate receptor type 3 [K04960]
  KCNJ2 (123803105): inward rectifier potassium channel 2 [K04996]
  KCNJ3 (123781945): G protein-activated inward rectifier potassium channel 1 [K04997]
  KCNJ4 (123780725): inward rectifier potassium channel 4 [K04998]
  KCNJ6 (123802678): G protein-activated inward rectifier potassium channel 2 [K05000]
  KCNJ12 (123779714): ATP-sensitive inward rectifier potassium channel 12 [K05005]
  KCNJ14 (123776361): ATP-sensitive inward rectifier potassium channel 14 [K05007]
  FYN (123792961): tyrosine-protein kinase Fyn isoform X1 [K05703; EC 2.7.10.2]
  PLCB3 (123778465): 1-phosphatidylinositol 4,5-bisphosphate phosphodiesterase beta-3 [K05858; EC 3.1.4.11]
  PLCB1 (123799710): 1-phosphatidylinositol 4,5-bisphosphate phosphodiesterase beta-1 isoform X1 [K05858; EC 3.1.4.11]
  PLCB4 (123799736): 1-phosphatidylinositol 4,5-bisphosphate phosphodiesterase beta-4 [K05858; EC 3.1.4.11]
  PLCB2 (123804253): 1-phosphatidylinositol 4,5-bisphosphate phosphodiesterase beta-2 isoform X1 [K05858; EC 3.1.4.11]
  CAMK4 (123779312): calcium/calmodulin-dependent protein kinase type IV [K05869; EC 2.7.11.17]
  CREB1 (123798247): cyclic AMP-responsive element-binding protein 1 isoform X1 [K05870]
  GNB3 (123781583): guanine nucleotide-binding protein G(I)/G(S)/G(T) subunit beta-3 [K07825]
  GNG2 (123800611): guanine nucleotide-binding protein G(I)/G(S)/G(O) subunit gamma-2 [K07826]
  KRAS (123801699): GTPase KRas isoform X1 [K07827]
  NRAS (123795037): GTPase NRas [K07828]
  ADCY1 (123789481): adenylate cyclase type 1 [K08041; EC 4.6.1.1]
  ADCY2 (123791264): adenylate cyclase type 2 isoform X1 [K08042; EC 4.6.1.1]
  ADCY3 (123799951): adenylate cyclase type 3 [K08043; EC 4.6.1.1]
  ADCY4 (123795737): adenylate cyclase type 4 isoform X1 [K08044; EC 4.6.1.1]
  ADCY5 (123802178): adenylate cyclase type 5 [K08045; EC 4.6.1.1]
  ADCY6 (123794794): adenylate cyclase type 6 [K08046; EC 4.6.1.1]
  ADCY7 (123798393): adenylate cyclase type 7 isoform X1 [K08047; EC 4.6.1.1]
  ADCY8 (123801897): adenylate cyclase type 8 [K08048; EC 4.6.1.1]
  ADCY9 (123783548): adenylate cyclase type 9 [K08049; EC 4.6.1.1]
  CREB5 (123789128): cyclic AMP-responsive element-binding protein 5 isoform X1 [K09047]
  CREB3 (123781164): cyclic AMP-responsive element-binding protein 3 [K09048]
  CREB3L4 (123783374): cyclic AMP-responsive element-binding protein 3-like protein 4 [K09048]
  CREB3L2 (123788905): cyclic AMP-responsive element-binding protein 3-like protein 2 [K09048]
  CREB3L3 (123796787): cyclic AMP-responsive element-binding protein 3-like protein 3 isoform X1 [K09048]
  CREB3L1 (123799579): cyclic AMP-responsive element-binding protein 3-like protein 1 [K09048]
  SLC5A7 (123776033): high affinity choline transporter 1 [K14387]
  SLC18A3 (123800346): vesicular acetylcholine transporter [K14636]
  PRKCB (123778823): protein kinase C beta type isoform X1 [K19662; EC 2.7.11.13]
  PRKCG (123786995): protein kinase C gamma type [K19663; EC 2.7.11.13]
  PIK3CG (123789397): phosphatidylinositol 4,5-bisphosphate 3-kinase catalytic subunit gamma isoform [K21289; EC 2.7.1.153]
  PIK3R5 (123792093): phosphoinositide 3-kinase regulatory subunit 5 isoform X1 [K21290]
  PIK3R6 (123792094): phosphoinositide 3-kinase regulatory subunit 6 isoform X1 [K21290]

Name of this pathway: Cholinergic synapse - Ursus americanus (American black bear)
KEGG pathway uar04725
Class: Organismal Systems > Nervous system

Acetylcholine (ACh) is a neurotransmitter widely distributed in the central (and also peripheral, autonomic and enteric) nervous system (CNS). In the CNS, ACh facilitates many functions, such as learning, memory, attention and motor control. When released in the synaptic cleft, ACh binds to two distinct types of receptors: Ionotropic nicotinic acetylcholine receptors (nAChR) and metabotropic muscarinic acetylcholine receptors (mAChRs). The activation of nAChR by ACh leads to the rapid influx of Na+ and Ca2+ and subsequent cellular depolarization. Activation of mAChRs is relatively slow (milliseconds to seconds) and, depending on the subtypes present (M1-M5), they directly alter cellular homeostasis of phospholipase C, inositol trisphosphate, cAMP, and free calcium. In the cleft, ACh may also be hydrolyzed by acetylcholinesterase (AChE) into choline and acetate. The choline derived from ACh hydrolysis is recovered by a presynaptic high-affinity choline transporter (CHT).
